Organism: Psychrobacter piechaudii. Proteins placed by automatic annotation (unreviewed entries).

Sub-pathway: L-histidine from 5-phospho-alpha-D-ribose 1-diphosphate
Step 1 of 9: ATP phosphoribosyltransferase (EC 2.4.2.17). Genes: hisG (A1232T_00920, A0A1R4GPV6)
  1-(5-phospho-beta-D-ribosyl)-ATP + diphosphate = 5-phospho-alpha-D-ribose 1-diphosphate + ATP [RHEA:18473]
Step 3 of 9: phosphoribosyl-AMP cyclohydrolase (EC 3.5.4.19); phosphoribosyl-ATP diphosphatase (EC 3.6.1.31). Genes: hisE (A1232T_01072, A0A1R4GRL3)
  1-(5-phospho-beta-D-ribosyl)-5'-AMP + H2O = 1-(5-phospho-beta-D-ribosyl)-5-[(5-phospho-beta-D-ribosylamino)methylideneamino]imidazole-4-carboxamide [RHEA:20049]
  1-(5-phospho-beta-D-ribosyl)-ATP + H2O = 1-(5-phospho-beta-D-ribosyl)-5'-AMP + diphosphate + H(+) [RHEA:22828]
Step 4 of 9: 1-(5-phosphoribosyl)-5-[(5-phosphoribosylamino)methylideneamino]imidazole-4-carboxamide isomerase (EC 5.3.1.16). Genes: hisA (A1232T_00217, A0A1R4GCU0)
  1-(5-phospho-beta-D-ribosyl)-5-[(5-phospho-beta-D-ribosylamino)methylideneamino]imidazole-4-carboxamide = 5-[(5-phospho-1-deoxy-D-ribulos-1-ylimino)methylamino]-1-(5-phospho-beta-D-ribosyl)imidazole-4-carboxamide [RHEA:15469]
Step 5 of 9: imidazole glycerol-phosphate synthase (EC 4.3.2.10). Genes: hisF (A1232T_01862, A0A1R4GWV4)
  5-[(5-phospho-1-deoxy-D-ribulos-1-ylimino)methylamino]-1-(5-phospho-beta-D-ribosyl)imidazole-4-carboxamide + L-glutamine = D-erythro-1-(imidazol-4-yl)glycerol 3-phosphate + 5-amino-1-(5-phospho-beta-D-ribosyl)imidazole-4-carboxamide + L-glutamate + H(+) [RHEA:24793]
Step 5 of 9: imidazole glycerol-phosphate synthase (EC 4.3.2.10); glutaminase (EC 3.5.1.2). Genes: hisH1 (A1232T_00397, A0A1R4GG46)
  5-[(5-phospho-1-deoxy-D-ribulos-1-ylimino)methylamino]-1-(5-phospho-beta-D-ribosyl)imidazole-4-carboxamide + L-glutamine = D-erythro-1-(imidazol-4-yl)glycerol 3-phosphate + 5-amino-1-(5-phospho-beta-D-ribosyl)imidazole-4-carboxamide + L-glutamate + H(+) [RHEA:24793]
  L-glutamine + H2O = L-glutamate + NH4(+) [RHEA:15889]
Step 6 of 9: imidazoleglycerol-phosphate dehydratase (EC 4.2.1.19). Genes: hisB (A1232T_01605, A0A1R4GVJ0)
  D-erythro-1-(imidazol-4-yl)glycerol 3-phosphate = 3-(imidazol-4-yl)-2-oxopropyl phosphate + H2O [RHEA:11040]
Step 7 of 9: histidinol-phosphate transaminase (EC 2.6.1.9). Genes: hisC (A1232T_00922, A0A1R4GQR8), hisC2 (A1232T_01434, A0A1R4GUY5)
  L-histidinol phosphate + 2-oxoglutarate = 3-(imidazol-4-yl)-2-oxopropyl phosphate + L-glutamate [RHEA:23744]
Step 9 of 9: histidinol dehydrogenase (EC 1.1.1.23). Genes: hisD (A1232T_00921, A0A1R4GPT2)
  L-histidinol + 2 NAD(+) + H2O = L-histidine + 2 NADH + 3 H(+) [RHEA:20641]

Not placed at a step:
Other members. Genes: hisZ (A1232T_01890, A0A1R4GWS7)

Pathway: L-histidine biosynthesis (amino-acid biosynthesis) in Psychrobacter piechaudii.
